Path2Models BMID000000140658: Fatty acid degradation
Organism: Plasmodium vivax (strain Salvador I)
3 reactions and 4 genes.
The model assigns no subsystems; reactions are grouped by the KEGG pathway of their KEGG reaction, so a group may be only a fragment of its pathway. Arrows are two-way because the pipeline did not curate directions.

- CoA + 3-oxohexanoyl-CoA <-> acetyl-CoA(4-) + butanoyl-CoA in the intracellular. butanoyl-CoA:acetyl-CoA C-butanoyltransferase (EC 2.3.1.155, 2.3.1.16, 2.3.1.9), encoded by PVX_117935.
- CoA + acetoacetyl-CoA(4-) <-> 2 acetyl-CoA(4-) in the intracellular. Acetyl-CoA:acetyl-CoA C-acetyltransferase (EC 2.3.1.16, 2.3.1.9), encoded by PVX_117935.
- diphosphate(3-) + AMP + palmitoyl-CoA <-> palmitate + CoA + ATP in the intracellular. Palmitate:CoA ligase (AMP-forming) (EC 6.2.1.12, 6.2.1.3), encoded by PVX_002785 or PVX_079990 or PVX_100890.